beta-Alanine metabolism - Psychroflexus torquis
KEGG pathway ptq00410
Organism: Psychroflexus torquis (Prokaryotes > Bacteria > Bacteroidota > Psychroflexus)
The steps and any description are KEGG's general ones. This genome's genes are matched to them by orthology.
Class: Metabolism > Metabolism of other amino acids

Reactions
- beta-Alanine => Pantothenate. ATP + (R)-Pantoate + beta-Alanine <=> AMP + Diphosphate + Pantothenate (R02473, EC 6.3.2.1). Catalysed by pantoate--beta-alanine ligase: P700755_001544.
- L-Aspartate => beta-Alanine. L-Aspartate <=> beta-Alanine + CO2 (R00489, EC 4.1.1.11). Catalysed by aspartate 1-decarboxylase: P700755_001545.
- 3-Aminopropanal => beta-Alanine. 3-Aminopropanal + NAD+ + H2O <=> beta-Alanine + NADH + H+ (R00904, EC 1.2.1.3). Catalysed by aldehyde dehydrogenase (NAD+): P700755_003575.
- 4-Aminobutyraldehyde => 4-Aminobutanoate. 4-Aminobutyraldehyde + NAD+ + H2O <=> 4-Aminobutanoate + NADH + H+ (R02549, EC 1.2.1.3). Catalysed by aldehyde dehydrogenase (NAD+): P700755_003575.
